Thiamine diphosphate biosynthesis in Cellulomonas aerilata

Class: Cofactor biosynthesis. Proteins placed by automatic annotation (unreviewed entries).

Sub-pathway: thiamine diphosphate from thiamine phosphate
Step 1 of 1: thiamine-phosphate kinase (EC 2.7.4.16). Genes: thiL (CAE01nite_34890, A0A512DGZ6)
  thiamine phosphate + ATP = thiamine diphosphate + ADP [RHEA:15913]
